UDP-N-acetyl-alpha-D-glucosamine biosynthesis in Serinus canaria

Class: Nucleotide-sugar biosynthesis. Proteins placed by automatic annotation (unreviewed entries).

Sub-pathway: N-acetyl-alpha-D-glucosamine 1-phosphate from alpha-D-glucosamine 6-phosphate (route I)
Step 1 of 2: glucosamine-phosphate N-acetyltransferase (EC 2.3.1.4). Genes: GNPNAT1 (A0A8C9KU90)
  D-glucosamine 6-phosphate + acetyl-CoA = N-acetyl-D-glucosamine 6-phosphate + CoA + H(+) [RHEA:10292]
Step 2 of 2: phosphoacetylglucosamine mutase (EC 5.4.2.3). Genes: PGM3 (A0A8C9MJV1)
  N-acetyl-alpha-D-glucosamine 1-phosphate = N-acetyl-D-glucosamine 6-phosphate [RHEA:23804]

Sub-pathway: alpha-D-glucosamine 6-phosphate from D-fructose 6-phosphate
Step 1 of 1: glutamine--fructose-6-phosphate transaminase (isomerizing) (EC 2.6.1.16). Genes: GFPT2 (A0A8C9NCK5)
  D-fructose 6-phosphate + L-glutamine = D-glucosamine 6-phosphate + L-glutamate [RHEA:13237]
